Fatty acid biosynthesis in Acetobacter nitrogenifigens DSM 23921 = NBRC 105050

Class: Lipid metabolism. Proteins placed by automatic annotation (unreviewed entries).

Member: enoyl-[acyl-carrier-protein] reductase (NADH) (EC 1.3.1.9). Genes: fabI1 (ANI02nite_31030, A0A511XE40)
  a 2,3-saturated acyl-[ACP] + NAD(+) = a (2E)-enoyl-[ACP] + NADH + H(+) [RHEA:10240]
Member: beta-ketoacyl-[acyl-carrier-protein] synthase III (EC 2.3.1.180). Genes: fabH (ANI02nite_12560, A0A511X8V6)
  malonyl-[ACP] + acetyl-CoA + H(+) = 3-oxobutanoyl-[ACP] + CO2 + CoA [RHEA:12080]
Member: 3-oxoacyl-[acyl-carrier-protein] reductase (EC 1.1.1.100). Genes: fabG (ANI02nite_16730, A0A511XA22)
  a (3R)-hydroxyacyl-[ACP] + NADP(+) = a 3-oxoacyl-[ACP] + NADPH + H(+) [RHEA:17397]
Member: beta-ketoacyl-[acyl-carrier-protein] synthase I (EC 2.3.1.41); beta-ketoacyl-[acyl-carrier-protein] synthase II (EC 2.3.1.179). Genes: fabF (ANI02nite_16750, A0A511XA47)
  a fatty acyl-[ACP] + malonyl-[ACP] + H(+) = a 3-oxoacyl-[ACP] + holo-[ACP] + CO2 [RHEA:22836]
  (9Z)-hexadecenoyl-[ACP] + malonyl-[ACP] + H(+) = 3-oxo-(11Z)-octadecenoyl-[ACP] + holo-[ACP] + CO2 [RHEA:55040]
Other members. Genes: accB (ANI02nite_01810, A0A511X5R8), acpP (ANI02nite_16740, A0A511XA12), ANI02nite_23870 (A0A511XC10)
